Mannheimia haemolytica 1498
===========================

Carbohydrate-active enzymes of this genome, by CAZy family (locus or protein name [GenBank protein]).
Taxonomy ID: 75985
Lineage: cellular organisms; Bacteria; Pseudomonadati; Pseudomonadota; Gammaproteobacteria; Pasteurellales; Pasteurellaceae; Mannheimia
Glycoside Hydrolases (GH) in 23 proteins; GlycosylTransferases (GT) in 35 proteins; Carbohydrate Esterases (CE) in 2 proteins; Carbohydrate-Binding Modules (CBM) in 6 proteins

GH2 (1): BG609_11980 [QEB18833.1]
GH3 (1): BG609_03835 [QEB17342.1]
GH13 (1): BG609_10485 (MalS) [QEB18559.1]
GH19 (1): BG609_08315 [QEB18162.1]
GH23 (3): BG609_11430 [QEB18730.1]; BG609_00730 [QEB16768.1]; BG609_07405 [QEB17991.1]
GH24 (2): BG609_07845 [QEB18074.1]; BG609_06510 [QEB17826.1]
GH29 (1): BG609_01185 [QEB16847.1]
GH32 (1): BG609_02010 [QEB17000.1]
GH33 (1): BG609_06150 [QEB17762.1]
GH77 (2): BG609_03355 [QEB17246.1]; BG609_10500 [QEB18562.1]
GH102 (1): BG609_04815 [QEB17526.1]
GH103 (1): BG609_07360 (fragment) [QEB17983.1]
GH108 (2): BG609_02905 [QEB17163.1]; BG609_08875 [QEB18263.1]
GHnc (3): BG609_04700 [QEB17507.1]; BG609_05560 (fragment) [QEB17659.1]; BG609_12360 [QEB18904.1]
GT2 (4): BG609_09850 [QEB18440.1]; BG609_09855 [QEB18441.1]; BG609_02080 [QEB17013.1]; BG609_04850 [QEB17532.1]
GT5 (1): BG609_05070 [QEB19143.1]
GT8 (2): BG609_01560 [QEB16914.1]; BG609_01405 (fragment) [QEB16887.1]
GT9 (5): BG609_11745 [QEB18786.1]; BG609_04845 [QEB17531.1]; BG609_10270 [QEB18517.1]; BG609_11750 [QEB18787.1]; BG609_04145 [QEB17403.1]
GT19 (1): BG609_12555 [QEB18934.1]
GT25 (2): BG609_03950 [QEB17365.1]; BG609_09865 [QEB18443.1]
GT26 (1): BG609_12610 [QEB18937.1]
GT28 (1): BG609_11360 [QEB18721.1]
GT30 (1): BG609_09695 [QEB18410.1]
GT32 (1): BG609_01260 [QEB16862.1]
GT35 (3): BG609_10495 [QEB18561.1]; BG609_05065 (fragment) [QEB17571.1]; BG609_05060 (fragment) [QEB17570.1]
GT41 (1): BG609_12730 [QEB18959.1]
GT51 (3): BG609_08055 [QEB18112.1]; BG609_10130 [QEB18491.1]; BG609_11990 [QEB18835.1]
GT52 (2): BG609_09870 [QEB18444.1]; BG609_02070 [QEB17011.1]
GT56 (1): BG609_12620 [QEB18939.1]
GT107+GT107 (1): BG609_13535 [QEB19093.1]
GT119 (2): BG609_13290 [QEB19058.1]; BG609_11355 [QEB18720.1]
GT120 (1): BG609_12615 [QEB18938.1]
GT121 (1): BG609_02105 [QEB17017.1]
GT129 (1): BG609_09860 [QEB18442.1]
CE9 (1): BG609_02365 [QEB17068.1]
CE11 (1): BG609_11390 [QEB18727.1]
CBM48+GH13 (2): BG609_05080 [QEB17573.1]; BG609_05085 [QEB17574.1]
CBM50 (4): BG609_09675 [QEB18406.1]; BG609_11460 [QEB18733.1]; BG609_11850 [QEB18807.1]; BG609_11860 [QEB18809.1]